# Valine, leucine and isoleucine degradation - Methanothermobacter marburgensis
KEGG pathway mmg00280
Organism: Methanothermobacter marburgensis (Prokaryotes > Archaea > Methanobacteriota > Methanothermobacter)
Genes are placed on KEGG's reference pathway by orthology. The organism may not use every step.
Class: Metabolism > Amino acid metabolism

Reactions:
* L-Leucine <=> 4-Methyl-2-oxopentanoate. L-Leucine + 2-Oxoglutarate <=> 4-Methyl-2-oxopentanoate + L-Glutamate (R01090, EC 2.6.1.42). Catalysed by branched-chain amino acid aminotransferase: ilvE (MTBMA_c00170).
* Enzyme N6-(dihydrolipoyl)lysine => Enzyme N6-(lipoyl)lysine. Enzyme N6-(dihydrolipoyl)lysine + NAD+ <=> Enzyme N6-(lipoyl)lysine + NADH + H+ (R07618, EC 1.8.1.4). Catalysed by dihydrolipoyl dehydrogenase: MTBMA_c02310.
* 4-Methyl-2-oxopentanoate => 3-Methylbutanoyl-CoA. 4-Methyl-2-oxopentanoate + CoA + 2 Oxidized ferredoxin <=> 3-Methylbutanoyl-CoA + CO2 + 2 Reduced ferredoxin + H+ (R08566, EC 1.2.7.7). Catalysed by 2-oxoisovalerate ferredoxin oxidoreductase alpha subunit: vorB (MTBMA_c10910); 2-oxoisovalerate ferredoxin oxidoreductase beta subunit: vorA1 (MTBMA_c10920), vorA2 (MTBMA_c10930); 2-oxoisovalerate ferredoxin oxidoreductase delta subunit: vorC (MTBMA_c10900).
* Acetyl-CoA <=> Acetoacetyl-CoA. 2 Acetyl-CoA <=> CoA + Acetoacetyl-CoA (R00238, EC 2.3.1.9). Catalysed by acetyl-CoA C-acetyltransferase: atoB (MTBMA_c11890).
* Acetyl-CoA + Acetoacetyl-CoA => (S)-3-Hydroxy-3-methylglutaryl-CoA. (S)-3-Hydroxy-3-methylglutaryl-CoA + CoA <=> Acetyl-CoA + H2O + Acetoacetyl-CoA (R01978, EC 2.3.3.10). Catalysed by hydroxymethylglutaryl-CoA synthase: MTBMA_c11880.
* L-Valine <=> 3-Methyl-2-oxobutanoic acid. L-Valine + 2-Oxoglutarate <=> 3-Methyl-2-oxobutanoic acid + L-Glutamate (R01214, EC 2.6.1.42). Catalysed by branched-chain amino acid aminotransferase: ilvE.
* 3-Methyl-2-oxobutanoic acid => 2-Methylpropanoyl-CoA. 3-Methyl-2-oxobutanoic acid + CoA + 2 Oxidized ferredoxin <=> 2-Methylpropanoyl-CoA + CO2 + 2 Reduced ferredoxin + H+ (R07160, EC 1.2.7.7). Catalysed by 2-oxoisovalerate ferredoxin oxidoreductase alpha subunit: vorB; 2-oxoisovalerate ferredoxin oxidoreductase beta subunit: vorA1, vorA2; 2-oxoisovalerate ferredoxin oxidoreductase delta subunit: vorC.
* (S)-3-Methyl-2-oxopentanoic acid => (S)-2-Methylbutanoyl-CoA. (S)-3-Methyl-2-oxopentanoic acid + CoA + 2 Oxidized ferredoxin <=> (S)-2-Methylbutanoyl-CoA + CO2 + 2 Reduced ferredoxin + H+ (R08567, EC 1.2.7.7). Catalysed by 2-oxoisovalerate ferredoxin oxidoreductase alpha subunit: vorB; 2-oxoisovalerate ferredoxin oxidoreductase beta subunit: vorA1, vorA2; 2-oxoisovalerate ferredoxin oxidoreductase delta subunit: vorC.
* L-Isoleucine <=> (S)-3-Methyl-2-oxopentanoic acid. L-Isoleucine + 2-Oxoglutarate <=> (S)-3-Methyl-2-oxopentanoic acid + L-Glutamate (R02199, EC 2.6.1.42). Catalysed by branched-chain amino acid aminotransferase: ilvE.
